A KEGG organism pathway
Organism: Coriobacterium glomerans (Prokaryotes > Bacteria > Actinomycetota > Coriobacterium)
Genes are placed on KEGG's reference pathway by orthology. The organism may not use every step.

Reaction sequence 1
Step 1: Acetyl-CoA <=> Acetyl phosphate. Acetyl-CoA + Orthophosphate <=> CoA + Acetyl phosphate (R00230, EC 2.3.1.8). Catalysed by phosphate acetyltransferase: Corgl_0742.
Step 2: Acetyl phosphate <=> Acetate. ATP + Acetate <=> ADP + Acetyl phosphate (R00315, EC 2.7.2.1). Catalysed by acetate kinase: Corgl_0741.

Compounds on the reference map, across all species
Pyruvate; Acetyl-CoA; L-Glutamate; 2-Oxoglutarate; Acetate; L-Alanine; Acetaldehyde; Sulfite; L-Cysteine; Acetyl phosphate; Taurine; L-Cysteate; Hypotaurine; Sulfoacetaldehyde; 3-Sulfino-L-alanine; Cysteamine; Taurocyamine; N-Phosphotaurocyamine; Taurocholate; 2-Hydroxyethanesulfonate; 5-L-Glutamyl-taurine; Aminoacetaldehyde; Sulfoacetate; Sulfoacetyl-CoA

Name of this pathway: Taurine and hypotaurine metabolism - Coriobacterium glomerans
KEGG pathway cgo00430
Class: Metabolism > Metabolism of other amino acids

Modules complete in this genome
- Phosphate acetyltransferase-acetate kinase pathway, acetyl-CoA => acetate (M00579)

Related pathways
- Cysteine and methionine metabolism; Cyanoamino acid metabolism; Glutathione metabolism; Pyruvate metabolism; Sulfur metabolism
